Organism: Upupa epops. Proteins placed by automatic annotation (unreviewed entries).

Sub-pathway: phosphatidylcholine from phosphocholine
Step 1 of 2: choline-phosphate cytidylyltransferase (EC 2.7.7.15). Genes: Pcyt1a (UPUEPO_R11933, A0A7K6BBA9), Pcyt1b (UPUEPO_R06689, A0A7K6BIH1)
  phosphocholine + CTP + H(+) = CDP-choline + diphosphate [RHEA:18997]

Not placed at a step:
Member. Genes: Pemt (UPUEPO_R09278, A0A7K6B915)
  1-hexadecanoyl-2-(4Z,7Z,10Z,13Z,16Z,19Z-docosahexaenoyl)-sn-glycero-3-phospho-N,N-dimethylethanolamine + S-adenosyl-L-methionine = 1-hexadecanoyl-2-(4Z,7Z,10Z,13Z,16Z,19Z-docosahexaenoyl)-sn-glycero-3-phosphocholine + S-adenosyl-L-homocysteine + H(+) [RHEA:70771]
  1,2-di-(9Z-octadecenoyl)-sn-glycero-3-phospho-N,N-dimethylethanolamine + S-adenosyl-L-methionine = 1,2-di-(9Z-octadecenoyl)-sn-glycero-3-phosphocholine + S-adenosyl-L-homocysteine + H(+) [RHEA:70623]
  1,2-di-(9Z,12Z,15Z-octadecatrienoyl)-sn-glycero-3-phospho-N-methylethanolamine + S-adenosyl-L-methionine = 1,2-di-(9Z,12Z,15Z-octadecatrienoyl)-sn-glycero-3-phospho-N,N-dimethylethanolamine + S-adenosyl-L-homocysteine + H(+) [RHEA:70755]
  1,2-di-(9Z,12Z,15Z-octadecatrienoyl)-sn-glycero-3-phosphoethanolamine + S-adenosyl-L-methionine = 1,2-di-(9Z,12Z,15Z-octadecatrienoyl)-sn-glycero-3-phospho-N-methylethanolamine + S-adenosyl-L-homocysteine + H(+) [RHEA:70751]
  1-hexadecanoyl-2-(4Z,7Z,10Z,13Z,16Z,19Z-docosahexaenoyl)-sn-glycero-3-phosphoethanolamine + S-adenosyl-L-methionine = 1-hexadecanoyl-2-(4Z,7Z,10Z,13Z,16Z,19Z-docosahexaenoyl)-sn-glycero-3-phospho-N-methylethanolamine + S-adenosyl-L-homocysteine + H(+) [RHEA:70763]
  1,2-di-(9Z,12Z-octadecadienoyl)-sn-glycero-3-phospho-N-methylethanolamine + S-adenosyl-L-methionine = 1,2-di-(9Z,12Z-octadecadienoyl)-sn-glycero-3-phospho-N,N-dimethylethanolamine + S-adenosyl-L-homocysteine + H(+) [RHEA:70743]
  1,2-di-(9Z-octadecenoyl)-sn-glycero-3-phosphoethanolamine + S-adenosyl-L-methionine = 1,2-di-(9Z-octadecenoyl)-sn-glycero-3-phospho-N-methylethanolamine + S-adenosyl-L-homocysteine + H(+) [RHEA:70619]
  1-hexadecanoyl-2-(4Z,7Z,10Z,13Z,16Z,19Z-docosahexaenoyl)-sn-glycero-3-phospho-N-methylethanolamine + S-adenosyl-L-methionine = 1-hexadecanoyl-2-(4Z,7Z,10Z,13Z,16Z,19Z-docosahexaenoyl)-sn-glycero-3-phospho-N,N-dimethylethanolamine + S-adenosyl-L-homocysteine + H(+) [RHEA:70767]
  1,2-di-(9Z,12Z-octadecadienoyl)-sn-glycero-3-phospho-N,N-dimethylethanolamine + S-adenosyl-L-methionine = 1,2-di-(9Z,12Z-octadecadienoyl)-sn-glycero-3-phosphocholine + S-adenosyl-L-homocysteine + H(+) [RHEA:70747]
  1,2-di-(9Z,12Z,15Z-octadecatrienoyl)-sn-glycero-3-phospho-N,N-dimethylethanolamine + S-adenosyl-L-methionine = 1,2-di-(9Z,12Z,15Z-octadecatrienoyl)-sn-glycero-3-phosphocholine + S-adenosyl-L-homocysteine + H(+) [RHEA:70759]
  1,2-di-(9Z,12Z-octadecadienoyl)-sn-glycero-3-phosphoethanolamine + S-adenosyl-L-methionine = 1,2-di-(9Z,12Z-octadecadienoyl)-sn-glycero-3-phospho-N-methylethanolamine + S-adenosyl-L-homocysteine + H(+) [RHEA:70739]
  1,2-di-(9Z-octadecenoyl)-sn-glycero-3-phospho-N-methylethanolamine + S-adenosyl-L-methionine = 1,2-di-(9Z-octadecenoyl)-sn-glycero-3-phospho-N,N-dimethylethanolamine + S-adenosyl-L-homocysteine + H(+) [RHEA:46112]

Pathway: phosphatidylcholine biosynthesis (phospholipid metabolism) in Upupa epops.
